Biosynthesis of unsaturated fatty acids - Malassezia restricta
KEGG pathway mrt01040
Organism: Malassezia restricta (Eukaryotes > Fungi > Basidiomycetes > Malasseziomycetes)
Projected from a reference pathway through KEGG orthologs, so not all of it need apply to this organism.
Class: Metabolism > Lipid metabolism

[beta-Oxidation, peroxisome, VLCFA (module M00861, partly present)]
(1) (6Z,9Z,12Z,15Z,18Z,21Z)-Tetracosahexaenoyl-CoA => (2E,6Z,9Z,12Z,15Z,18Z,21Z)-Tetracosaheptaenoyl-CoA. (6Z,9Z,12Z,15Z,18Z,21Z)-Tetracosahexaenoyl-CoA + Oxygen <=> (2E,6Z,9Z,12Z,15Z,18Z,21Z)-Tetracosaheptaenoyl-CoA + Hydrogen peroxide (R07934, EC 1.3.3.6). Catalysed by acyl-CoA oxidase: MRET_1422.
(2) (2E,6Z,9Z,12Z,15Z,18Z,21Z)-Tetracosaheptaenoyl-CoA => (3R,6Z,9Z,12Z,15Z,18Z,21Z)-3-Hydroxytetracosahexaenoyl-CoA. Reaction R07935. No gene is listed for this step.
(3) (3R,6Z,9Z,12Z,15Z,18Z,21Z)-3-Hydroxytetracosahexaenoyl-CoA => (6Z,9Z,12Z,15Z,18Z,21Z)-3-Oxotetracosahexaenoyl-CoA. Reaction R07936. No gene is listed for this step.
(4) (6Z,9Z,12Z,15Z,18Z,21Z)-3-Oxotetracosahexaenoyl-CoA => (4Z,7Z,10Z,13Z,16Z,19Z)-Docosahexaenoyl-CoA. (4Z,7Z,10Z,13Z,16Z,19Z)-Docosahexaenoyl-CoA + Acetyl-CoA <=> CoA + (6Z,9Z,12Z,15Z,18Z,21Z)-3-Oxotetracosahexaenoyl-CoA (R07937, EC 2.3.1.16). Catalysed by acetyl-CoA acyltransferase 1: MRET_0926.
(5) New starting compound: (6Z,9Z,12Z,15Z,18Z)-Tetracosapentaenoyl-CoA => (2E,6Z,9Z,12Z,15Z,18Z)-Tetracosahexaenoyl-CoA. (6Z,9Z,12Z,15Z,18Z)-Tetracosapentaenoyl-CoA + Oxygen <=> (2E,6Z,9Z,12Z,15Z,18Z)-Tetracosahexaenoyl-CoA + Hydrogen peroxide (R07950, EC 1.3.3.6). Catalysed by acyl-CoA oxidase: MRET_1422.
(6) (2E,6Z,9Z,12Z,15Z,18Z)-Tetracosahexaenoyl-CoA => (3R,6Z,9Z,12Z,15Z,18Z)-3-Hydroxytetracosapentaenoyl-CoA. Reaction R07951. No gene is listed for this step.
(7) (3R,6Z,9Z,12Z,15Z,18Z)-3-Hydroxytetracosapentaenoyl-CoA => (6Z,9Z,12Z,15Z,18Z)-3-Oxotetracosapentaenoyl-CoA. Reaction R07952. No gene is listed for this step.
(8) (6Z,9Z,12Z,15Z,18Z)-3-Oxotetracosapentaenoyl-CoA => (4Z,7Z,10Z,13Z,16Z)-Docosapentaenoyl-CoA. (4Z,7Z,10Z,13Z,16Z)-Docosapentaenoyl-CoA + Acetyl-CoA <=> CoA + (6Z,9Z,12Z,15Z,18Z)-3-Oxotetracosapentaenoyl-CoA (R07953, EC 2.3.1.16). Catalysed by acetyl-CoA acyltransferase 1: MRET_0926.

[Further reactions]
* 3-Oxostearoyl-CoA + NADPH + H+ => NADP+ + 3-Hydroxyoctadecanoyl-CoA. 3-Oxostearoyl-CoA + NADPH + H+ <=> 3-Hydroxyoctadecanoyl-CoA + NADP+ (R07759, EC 1.1.1.330). Catalysed by 17beta-estradiol 17-dehydrogenase / very-long-chain 3-oxoacyl-CoA reductase: MRET_1973.
* 3-Hydroxyoctadecanoyl-CoA => (2E)-Octadecenoyl-CoA. 3-Hydroxyoctadecanoyl-CoA <=> (2E)-Octadecenoyl-CoA + H2O (R07760, EC 4.2.1.134). Catalysed by very-long-chain (3R)-3-hydroxyacyl-CoA dehydratase: MRET_0252.
* NADPH + H+ + (2E)-Octadecenoyl-CoA => Stearoyl-CoA. (2E)-Octadecenoyl-CoA + NADPH + H+ <=> Stearoyl-CoA + NADP+ (R07761, EC 1.3.1.93). Catalysed by very-long-chain enoyl-CoA reductase: MRET_1151.
* Links Oleoyl-CoA and Linoleoyl-CoA. Oleoyl-CoA + 2 Ferrocytochrome b5 + Oxygen + 2 H+ <=> Linoleoyl-CoA + 2 Ferricytochrome b5 + 2 H2O (R11043, EC 1.14.19.6). Catalysed by omega-6 fatty acid desaturase / acyl-lipid omega-6 desaturase (Delta-12 desaturase): MRET_4015.
